DTDP-L-rhamnose biosynthesis in Thermomonas carbonis

Class: Carbohydrate biosynthesis. Proteins placed by automatic annotation (unreviewed entries).

Member: dTDP-4-dehydrorhamnose 3,5-epimerase (EC 5.1.3.13). Genes: rfbC (H9L16_01050, A0A7G9SQY9)
  dTDP-4-dehydro-6-deoxy-alpha-D-glucose = dTDP-4-dehydro-beta-L-rhamnose [RHEA:16969]
Member: dTDP-4-dehydrorhamnose reductase (EC 1.1.1.133). Genes: rfbD (H9L16_01045, A0A7G9SQY8)
  dTDP-beta-L-rhamnose + NADP(+) = dTDP-4-dehydro-beta-L-rhamnose + NADPH + H(+) [RHEA:21796]
